DTDP-L-rhamnose biosynthesis in Acinetobacter tandoii DSM 14970 = CIP 107469

Class: Carbohydrate biosynthesis. Proteins placed by automatic annotation (unreviewed entries).

Member: dTDP-4-dehydrorhamnose 3,5-epimerase (EC 5.1.3.13). Genes: I593_03186 (R9ASD3)
  dTDP-4-dehydro-6-deoxy-alpha-D-glucose = dTDP-4-dehydro-beta-L-rhamnose [RHEA:16969]
Member: dTDP-4-dehydrorhamnose reductase (EC 1.1.1.133). Genes: I593_03188 (R9ASQ4)
  dTDP-beta-L-rhamnose + NADP(+) = dTDP-4-dehydro-beta-L-rhamnose + NADPH + H(+) [RHEA:21796]
